Tetrahydrofolate interconversion in Chimaeribacter californicus

Class: One-carbon metabolism. Proteins placed by automatic annotation (unreviewed entries).

Member: glycine hydroxymethyltransferase (EC 2.1.2.1). Genes: glyA (CYR55_11265, A0A2N5E628)
  (6R)-5,10-methylene-5,6,7,8-tetrahydrofolate + glycine + H2O = (6S)-5,6,7,8-tetrahydrofolate + L-serine [RHEA:15481]
Member: methylenetetrahydrofolate reductase (NADH) (EC 1.5.1.54); methylenetetrahydrofolate reductase [NAD(P)H] (EC 1.5.1.20). Genes: metF (CYR55_16840, A0A2N5E0D9)
  (6S)-5-methyl-5,6,7,8-tetrahydrofolate + NAD(+) = (6R)-5,10-methylene-5,6,7,8-tetrahydrofolate + NADH + H(+) [RHEA:19821]
Member: methylenetetrahydrofolate dehydrogenase (NADP(+)) (EC 1.5.1.5); methenyltetrahydrofolate cyclohydrolase (EC 3.5.4.9). Genes: folD (CYR55_08325, A0A2N5EA00)
  (6R)-5,10-methylene-5,6,7,8-tetrahydrofolate + NADP(+) = (6R)-5,10-methenyltetrahydrofolate + NADPH [RHEA:22812]
  (6R)-5,10-methenyltetrahydrofolate + H2O = (6R)-10-formyltetrahydrofolate + H(+) [RHEA:23700]
